EMBL GEMs Rhizobium tropici CIAT 899: Galactose metabolism
Organism: Rhizobium tropici CIAT 899
3 reactions and 1 gene.
The model file names no subsystems; reactions are grouped by the subsystem or pathway that their identifiers have in BiGG, VMH, KEGG or MetaCyc, so a group may be only a fragment of its pathway.

- Alpha-D-Galactose 1-phosphate + H+ + UTP <=> Diphosphate + UDPgalactose in the cytosol. Galactose 1 phosphate uridylyltransferase (EC 2.7.7.64), no gene assigned.
- H2O + Tryptophanyl-beta-D-glucuronide => D-Glucuronate + H+ + L-Tryptophan in the cytosol. Beta-glucuronidase (tryptophanyl), encoded by WP_015343438.1.
- L-Tryptophan + UDP-D-glucuronate <=> UDP + Tryptophanyl-beta-D-glucuronide in the cytosol. Glucuronosyltransferase (tryptophanyl), no gene assigned.